Organism: Triticum aestivum
Source: MapMan bin assignment (PLAZA 5.0)

Genes assigned to this bin (3):
- LOC123190382 (DNA replication ATP-dependent helicase/nuclease JHS1)
- LOC123054533 (DNA replication ATP-dependent helicase/nuclease JHS1)
- LOC123046668 (DNA replication ATP-dependent helicase/nuclease JHS1)

MapMan bin: Cell cycle organisation > DNA replication > maturation > auxiliary factor (JHS1/DNA2)
Identifier: 13.2.4.4
Parent bin: Cell cycle organisation > DNA replication > maturation
